TRNA-queuosine biosynthesis in Microlunatus elymi

Class: tRNA modification. Proteins placed by automatic annotation (unreviewed entries).

Member: tRNA-guanosine(34) preQ1 transglycosylase (EC 2.4.2.29). Genes: tgt (FOE78_09840, A0A516PYB9)
  7-aminomethyl-7-carbaguanine + guanosine(34) in tRNA = 7-aminomethyl-7-carbaguanosine(34) in tRNA + guanine [RHEA:24104]
